Riboflavin biosynthesis in Ruegeria profundi

Class: Cofactor biosynthesis. Proteins placed by automatic annotation (unreviewed entries).

Sub-pathway: 2-hydroxy-3-oxobutyl phosphate from D-ribulose 5-phosphate
Step 1 of 1: 3,4-dihydroxy-2-butanone-4-phosphate synthase (EC 4.1.99.12). Genes: ribB (AVO44_06745, A0A0X3TVY3)
  D-ribulose 5-phosphate = (2S)-2-hydroxy-3-oxobutyl phosphate + formate + H(+) [RHEA:18457]

Sub-pathway: 5-amino-6-(D-ribitylamino)uracil from GTP
Step 1 of 4: GTP cyclohydrolase II (EC 3.5.4.25). Genes: ribA (AVO44_11610, A0A0X3TVC0)
  GTP + 4 H2O = 2,5-diamino-6-hydroxy-4-(5-phosphoribosylamino)-pyrimidine + formate + 2 phosphate + 3 H(+) [RHEA:23704]
Step 2 of 4: diaminohydroxyphosphoribosylaminopyrimidine deaminase (EC 3.5.4.26); 5-amino-6-(5-phosphoribosylamino)uracil reductase (EC 1.1.1.193). Genes: AVO44_06720 (A0A0X3U2L7)
  2,5-diamino-6-hydroxy-4-(5-phosphoribosylamino)-pyrimidine + H2O + H(+) = 5-amino-6-(5-phospho-D-ribosylamino)uracil + NH4(+) [RHEA:21868]
  5-amino-6-(5-phospho-D-ribitylamino)uracil + NADP(+) = 5-amino-6-(5-phospho-D-ribosylamino)uracil + NADPH + H(+) [RHEA:17845]

Sub-pathway: riboflavin from 2-hydroxy-3-oxobutyl phosphate and 5-amino-6-(D-ribitylamino)uracil
Step 1 of 2: 6,7-dimethyl-8-ribityllumazine synthase (EC 2.5.1.78). Genes: ribH (AVO44_17095, A0A0X3TNT5), ribH (AVO44_06750, A0A0X3TZ57)
  (2S)-2-hydroxy-3-oxobutyl phosphate + 5-amino-6-(D-ribitylamino)uracil = 6,7-dimethyl-8-(1-D-ribityl)lumazine + phosphate + 2 H2O + H(+) [RHEA:26152]
